wogonin metabolism

Organism: Manihot esculenta
Source: CassavaCyc table of unknown date (computationally predicted pathway/genome database)

Reaction steps:
1. UDP-α-D-glucuronate + wogonin => UDP + wogonin 7-O-β-D-glucuronate + H+ (EC 2.4.1.253; RXN-14060)
   no enzyme is linked to this step in the database
   follows step 2
2. wogonin 7-O-β-D-glucuronate + H2O => wogonin + D-glucopyranuronate (EC 3.2.1.167; RXN-14062)
   enzyme: "wogonin-β-D-glucuronidase", encoded by Manes.01G029600, Manes.03G012600, Manes.06G044600, Manes.06G087500, Manes.14G083500, Manes.14G118800
3. wogonin + UDP-α-D-glucose => wogonin 7-O-β-D-glucoside + UDP + H+ (EC 2.4.1; RXN-14239)
   no enzyme is linked to this step in the database

Genes (6): Manes.01G029600, Manes.03G012600, Manes.06G044600, Manes.06G087500, Manes.14G083500, Manes.14G118800

Identifier: PWY-7213
Pathway class: Flavone Biosynthesis
Evidence in the reference record: computational

Summary (from the reference record of this pathway):
Scutellaria baicalensis (Baikal skullcap), a species of the Lamiacea family, belongs to the 50 most important medicinal herbs used in traditional Chinese medicine. Especially the roots of this plant are rich on flavones which are characteristic tracer compounds in Scutellaria plants. The flavone aglycones and glucuronide baicalin, baicalein (see baicalein metabolism), wogonin 7-O-β-D-glucuronate and wogonin are the most extensively studied flavones from Scutellaria and have shown interesting pharmacological properties [PMID 20708926]. Wogonin has been shown its antitumor properties by inducing apoptosis in malignant cells [PMID 23371323], inhibits the hydrogen peroxide induced vascular permeability which may have therapeutic potential for treating breast cancer [PMID 23246481], showed neuro-protective properties in human neural stem cells [PMID 23063682] and has been successfully tested as agent against ocular diseases [PMID 22928823]. The metabolism of wogonin comprises 7-O-glucurosylation [PMID 10724177], deglucuronidation, [PMID 8593473], [PMID 10858442] and 7-O-glucosylation [PMID 10872235] reactions. In contrary to baicalein the 8-methylated flavone wogonin is not an accepted substrate for cell wall peroxidases and therefore not involved in the detoxification of hydrogen peroxide (see baicalein degradation (hydrogen peroxide detoxification)).
